Organism: Methylocystis hirsuta. Proteins placed by automatic annotation (unreviewed entries).

Sub-pathway: glutathione from L-cysteine and L-glutamate
Step 2 of 2: glutathione synthase (EC 6.3.2.3). Genes: gshB (D1O30_06440, A0A3M9XLX9)
  gamma-L-glutamyl-L-cysteine + glycine + ATP = glutathione + ADP + phosphate + H(+) [RHEA:13557]

Pathway: glutathione biosynthesis (sulfur metabolism) in Methylocystis hirsuta.
